IMP biosynthesis via de novo pathway in Pogonomyrmex barbatus

Class: Purine metabolism. Proteins placed by automatic annotation (unreviewed entries).

Sub-pathway: 5-amino-1-(5-phospho-D-ribosyl)imidazole from N(2)-formyl-N(1)-(5-phospho-D-ribosyl)glycinamide
Step 2 of 2: phosphoribosylformylglycinamidine cyclo-ligase (EC 6.3.3.1); phosphoribosylamine--glycine ligase (EC 6.3.4.13); phosphoribosylglycinamide formyltransferase 1 (EC 2.1.2.2). Genes: LOC105422190 (A0A6I9VT40)
  2-formamido-N(1)-(5-O-phospho-beta-D-ribosyl)acetamidine + ATP = 5-amino-1-(5-phospho-beta-D-ribosyl)imidazole + ADP + phosphate + H(+) [RHEA:23032]
  5-phospho-beta-D-ribosylamine + glycine + ATP = N(1)-(5-phospho-beta-D-ribosyl)glycinamide + ADP + phosphate + H(+) [RHEA:17453]
  N(1)-(5-phospho-beta-D-ribosyl)glycinamide + (6R)-10-formyltetrahydrofolate = N(2)-formyl-N(1)-(5-phospho-beta-D-ribosyl)glycinamide + (6S)-5,6,7,8-tetrahydrofolate + H(+) [RHEA:15053]

Sub-pathway: IMP from 5-formamido-1-(5-phospho-D-ribosyl)imidazole-4-carboxamide
Step 1 of 1: IMP cyclohydrolase (EC 3.5.4.10); phosphoribosylaminoimidazolecarboxamide formyltransferase (EC 2.1.2.3). Genes: LOC105431719 (A0A6I9WWS7)
  IMP + H2O = 5-formamido-1-(5-phospho-D-ribosyl)imidazole-4-carboxamide [RHEA:18445]
  (6R)-10-formyltetrahydrofolate + 5-amino-1-(5-phospho-beta-D-ribosyl)imidazole-4-carboxamide = 5-formamido-1-(5-phospho-D-ribosyl)imidazole-4-carboxamide + (6S)-5,6,7,8-tetrahydrofolate [RHEA:22192]
  10-formyldihydrofolate + 5-amino-1-(5-phospho-beta-D-ribosyl)imidazole-4-carboxamide = 5-formamido-1-(5-phospho-D-ribosyl)imidazole-4-carboxamide + 7,8-dihydrofolate [RHEA:59144]

Sub-pathway: N(1)-(5-phospho-D-ribosyl)glycinamide from 5-phospho-alpha-D-ribose 1-diphosphate
Step 1 of 2: amidophosphoribosyltransferase (EC 2.4.2.14). Genes: LOC105431683 (A0A6I9WQI3)
  5-phospho-beta-D-ribosylamine + L-glutamate + diphosphate = 5-phospho-alpha-D-ribose 1-diphosphate + L-glutamine + H2O [RHEA:14905]

Not placed at a step:
Other members. Genes: LOC105431681 (A0A6I9WMV3), LOC105429171 (A0A8N1S729)
